Chlorocyclohexane and chlorobenzene degradation in unclassified Ruminococcus (metagenomic species pangenome msp_0717)
Subsystem of Gut microbiome atlas model msp_0717, a genome-scale metabolic model of unclassified Ruminococcus (metagenomic species pangenome msp_0717). It holds 5 reactions.
The model file names no subsystems; reactions are grouped by the subsystem or pathway that their identifiers have in BiGG, VMH, KEGG or MetaCyc, so a group may be only a fragment of its pathway.

1. Chloroacetic acid halidohydrolase, EC 3.8.1.2, 3.8.1.3
   H2O + Chloroacetic acid <-> H+ + Cl- + Glycolate  (cytosol)

2. 1,3,4,6-Tetrachloro-1,4-cyclohexadiene chlorohydrolase, EC 3.8.1.5
   H2O + 1,3,4,6-Tetrachloro-1,4-cyclohexadiene <-> H+ + Cl- + 2,4,5-Trichloro-2,5-cyclohexadiene-1-ol  (cytosol)

3. rxn03671, EC 3.8.1.5
   H2O + 2,4,5-Trichloro-2,5-cyclohexadiene-1-ol <-> H+ + Cl- + 2,5-Dichloro-2,5-cyclohexadiene-1,4-diol  (cytosol)

4. beta-hexachlorocyclohexane halidohydrolase, EC 3.8.1.5
   H2O + beta-BHC <-> H+ + Cl- + beta-2,3,4,5,6-Pentachlorocyclohexanol  (cytosol)

5. beta-2,3,4,5,6-Pentachlorocyclohexanol halidohydrolase, EC 3.8.1.5
   H2O + beta-2,3,4,5,6-Pentachlorocyclohexanol <-> H+ + Cl- + beta-2,3,5,6-Tetrachloro-1,4-cyclohexanediol  (cytosol)